Terpenoid biosynthesis in Cuscuta australis

Class: Secondary metabolite biosynthesis. Proteins placed by automatic annotation (unreviewed entries).

Other members. Genes: DM860_015272 (A0A328D3C3), DM860_011557 (A0A328D3S5), DM860_014257 (A0A328DE95), DM860_011781 (A0A328DG53), DM860_016330 (A0A328E537), DM860_007487 (A0A328E7Z1)
